Type IV secretion system in Syntrophothermus lipocalidus DSM 12680

Genome GCF_000092405.1 (Clostridia); 1 of 18 orthologous groups present.

- VirD4, Type IV secretion/DNA transfer system ATPase VirD4/TraG/TraD (COG3505): SLIP_RS10040 (WP_013176173.1, 682 aa)
Not found in this genome: VirB1 (COG6031), VirB2 (COG3838), VirB3 (COG3702), VirB4 (COG3451), VirB5 (COG6032), VirB6 (COG3704), VirB7 (COG6033), VirB8 (COG3736), VirB9 (COG3504), VirB10 (COG2948), VirB11 (COG0630), VirD2 (COG3843), VirJ (COG3946), TraF (COG4959), TrbD (COG5268), TrbF (COG3701), TrbL (COG3846)
